Organism: Oryza glaberrima
Source: PlantRegMap
Method: promoter motif matches that lie in conserved elements or pass the FunTFBS conservation filter

Targets with a functional binding site (FunTFBS) (5):
ORGLA09G0118800, EPlOGLG00000015683, EPlOGLG00000028707, EPlOGLG00000040426, EPlOGLG00000024665

Targets with a motif in a conserved element (46):
accD, EPlOGLG00000000041, EPlOGLG00000000074, EPlOGLG00000000133, EPlOGLG00000000138, EPlOGLG00000000178, EPlOGLG00000001115, EPlOGLG00000001170, EPlOGLG00000001741, EPlOGLG00000004783, EPlOGLG00000005163, EPlOGLG00000005222, EPlOGLG00000012676, EPlOGLG00000014339, EPlOGLG00000014742, EPlOGLG00000015715, EPlOGLG00000016013, EPlOGLG00000019220, EPlOGLG00000026204, EPlOGLG00000026748, EPlOGLG00000032053, EPlOGLG00000036603, EPlOGLG00000037892, EPlOGLG00000038192, EPlOGLG00000038936,
EPlOGLG00000040777, ndhH, ORGLA01G0003900, ORGLA02G0058600, ORGLA04G0162400, ORGLA04G0181600, ORGLA04G0228400, ORGLA04G0268600, ORGLA05G0063100, ORGLA05G0179000, ORGLA05G0189300, ORGLA06G0113300, ORGLA07G0025400, ORGLA07G0094500, ORGLA07G0164300, ORGLA07G0220800, ORGLA08G0172000, ORGLA09G0085500, ORGLA11G0030900, ORGLA11G0192500, ORGLA12G0135200

Regulon: ORGLA01G0348700 targets
